# Histidine metabolism - Nelumbo nucifera (sacred lotus)
KEGG pathway nnu00340
Organism: Nelumbo nucifera (sacred lotus) (Eukaryotes > Plants > Eudicots > Lotus family)
Projected from a reference pathway through KEGG orthologs, so not all of it need apply to this organism.
Class: Metabolism > Amino acid metabolism

## Histidine biosynthesis, PRPP => histidine (module M00026, complete in this genome)
Step 1: 5-Phospho-alpha-D-ribose 1-diphosphate <=> 1-(5-Phospho-D-ribosyl)-ATP. 1-(5-Phospho-D-ribosyl)-ATP + Diphosphate <=> ATP + 5-Phospho-alpha-D-ribose 1-diphosphate (R01071, EC 2.4.2.17). Catalysed by ATP phosphoribosyltransferase: 104611048.
Step 2: 1-(5-Phospho-D-ribosyl)-ATP => Phosphoribosyl-AMP. 1-(5-Phospho-D-ribosyl)-ATP + H2O <=> Phosphoribosyl-AMP + Diphosphate (R04035, EC 3.6.1.31). Catalysed by phosphoribosyl-AMP cyclohydrolase / phosphoribosyl-ATP pyrophosphohydrolase: 104602782.
Step 3: Phosphoribosyl-AMP => 5-(5-Phospho-D-ribosylaminoformimino)-1-(5-phosphoribosyl)-imidazole-4-carboxamide. Phosphoribosyl-AMP + H2O <=> 5-(5-Phospho-D-ribosylaminoformimino)-1-(5-phosphoribosyl)-imidazole-4-carboxamide (R04037, EC 3.5.4.19). Catalysed by phosphoribosyl-AMP cyclohydrolase / phosphoribosyl-ATP pyrophosphohydrolase: 104602782.
Step 4: 5-(5-Phospho-D-ribosylaminoformimino)-1-(5-phosphoribosyl)-imidazole-4-carboxamide <=> N-(5'-Phospho-D-1'-ribulosylformimino)-5-amino-1-(5''-phospho-D-ribosyl)-4-imidazolecarboxamide (R04640, EC 5.3.1.16). Catalysed by phosphoribosylformimino-5-aminoimidazole carboxamide ribotide isomerase: APG10 (104588671).
Step 5: N-(5'-Phospho-D-1'-ribulosylformimino)-5-amino-1-(5''-phospho-D-ribosyl)-4-imidazolecarboxamide => D-erythro-1-(Imidazol-4-yl)glycerol 3-phosphate. N-(5'-Phospho-D-1'-ribulosylformimino)-5-amino-1-(5''-phospho-D-ribosyl)-4-imidazolecarboxamide + L-Glutamine <=> D-erythro-1-(Imidazol-4-yl)glycerol 3-phosphate + 1-(5'-Phosphoribosyl)-5-amino-4-imidazolecarboxamide + L-Glutamate (R04558, EC 4.3.2.10). Catalysed by imidazole glycerol-phosphate synthase: AT-HF (104600724).
Step 6: D-erythro-1-(Imidazol-4-yl)glycerol 3-phosphate => 3-(Imidazol-4-yl)-2-oxopropyl phosphate. D-erythro-1-(Imidazol-4-yl)glycerol 3-phosphate <=> 3-(Imidazol-4-yl)-2-oxopropyl phosphate + H2O (R03457, EC 4.2.1.19). Catalysed by imidazoleglycerol-phosphate dehydratase: 104610809.
Step 7: 3-(Imidazol-4-yl)-2-oxopropyl phosphate <=> L-Histidinol phosphate. L-Histidinol phosphate + 2-Oxoglutarate <=> 3-(Imidazol-4-yl)-2-oxopropyl phosphate + L-Glutamate (R03243, EC 2.6.1.9). Catalysed by histidinol-phosphate aminotransferase: 104588574.
Step 8: L-Histidinol phosphate => L-Histidinol. L-Histidinol phosphate + H2O <=> L-Histidinol + Orthophosphate (R03013, EC 3.1.3.15). Catalysed by inositol-phosphate phosphatase / L-galactose 1-phosphate phosphatase / histidinol-phosphatase: IMPL2 (104595613).
Step 9: L-Histidinol => L-Histidinal. L-Histidinol + NAD+ <=> L-Histidinal + NADH + H+ (R03012, EC 1.1.1.23). Catalysed by histidinol dehydrogenase: HDH (104593575).
Step 10: L-Histidinal => L-Histidine. L-Histidinal + H2O + NAD+ <=> L-Histidine + NADH + H+ (R01163, EC 1.1.1.23). Catalysed by histidinol dehydrogenase: HDH.

## Further reactions
  Imidazole-4-acetaldehyde => Imidazole-4-acetate. Imidazole-4-acetaldehyde + NAD+ + H2O <=> Imidazole-4-acetate + NADH + H+ (R04065, EC 1.2.1.3). Catalysed by aldehyde dehydrogenase (NAD+): 104587549, 104593233, 104602015, 104603467, 104605787, 104607546, 104607896; aldehyde dehydrogenase family 7 member A1: ALDH7B4 (104600531).
  Carnosine => beta-Alanyl-N(pi)-methyl-L-histidine. S-Adenosyl-L-methionine + Carnosine <=> S-Adenosyl-L-homocysteine + beta-Alanyl-N(pi)-methyl-L-histidine (R02144, EC 2.1.1.22). Catalysed by carnosine N-methyltransferase: 104588623.

## Modules complete in this genome
  Histidine biosynthesis, PRPP => histidine (M00026)
